IMP biosynthesis via de novo pathway in Allopusillimonas soli

Class: Purine metabolism. Proteins placed by automatic annotation (unreviewed entries).

Sub-pathway: IMP from 5-formamido-1-(5-phospho-D-ribosyl)imidazole-4-carboxamide
Step 1 of 1: IMP cyclohydrolase (EC 3.5.4.10); phosphoribosylaminoimidazolecarboxamide formyltransferase (EC 2.1.2.3). Genes: purH (H0A68_02090, A0A853F754)
  IMP + H2O = 5-formamido-1-(5-phospho-D-ribosyl)imidazole-4-carboxamide [RHEA:18445]
  (6R)-10-formyltetrahydrofolate + 5-amino-1-(5-phospho-beta-D-ribosyl)imidazole-4-carboxamide = 5-formamido-1-(5-phospho-D-ribosyl)imidazole-4-carboxamide + (6S)-5,6,7,8-tetrahydrofolate [RHEA:22192]

Sub-pathway: N(1)-(5-phospho-D-ribosyl)glycinamide from 5-phospho-alpha-D-ribose 1-diphosphate
Step 1 of 2: amidophosphoribosyltransferase (EC 2.4.2.14). Genes: purF (H0A68_07300, A0A853F7U6)
  5-phospho-beta-D-ribosylamine + L-glutamate + diphosphate = 5-phospho-alpha-D-ribose 1-diphosphate + L-glutamine + H2O [RHEA:14905]
Step 2 of 2: phosphoribosylamine--glycine ligase (EC 6.3.4.13). Genes: purD (H0A68_09595, A0A853FGJ9)
  5-phospho-beta-D-ribosylamine + glycine + ATP = N(1)-(5-phospho-beta-D-ribosyl)glycinamide + ADP + phosphate + H(+) [RHEA:17453]

Sub-pathway: N(2)-formyl-N(1)-(5-phospho-D-ribosyl)glycinamide from N(1)-(5-phospho-D-ribosyl)glycinamide (10-formyl THF route)
Step 1 of 1: phosphoribosylglycinamide formyltransferase 1 (EC 2.1.2.2). Genes: purN (H0A68_09200, A0A853FBA3)
  N(1)-(5-phospho-beta-D-ribosyl)glycinamide + (6R)-10-formyltetrahydrofolate = N(2)-formyl-N(1)-(5-phospho-beta-D-ribosyl)glycinamide + (6S)-5,6,7,8-tetrahydrofolate + H(+) [RHEA:15053]

Sub-pathway: 5-amino-1-(5-phospho-D-ribosyl)imidazole from N(2)-formyl-N(1)-(5-phospho-D-ribosyl)glycinamide
Step 1 of 2: phosphoribosylformylglycinamidine synthase (EC 6.3.5.3). Genes: purL (H0A68_06660, A0A853FCF2)
  N(2)-formyl-N(1)-(5-phospho-beta-D-ribosyl)glycinamide + L-glutamine + ATP + H2O = 2-formamido-N(1)-(5-O-phospho-beta-D-ribosyl)acetamidine + L-glutamate + ADP + phosphate + H(+) [RHEA:17129]
Step 2 of 2: phosphoribosylformylglycinamidine cyclo-ligase (EC 6.3.3.1). Genes: purM (H0A68_16745, A0A853FCI8)
  2-formamido-N(1)-(5-O-phospho-beta-D-ribosyl)acetamidine + ATP = 5-amino-1-(5-phospho-beta-D-ribosyl)imidazole + ADP + phosphate + H(+) [RHEA:23032]

Sub-pathway: 5-amino-1-(5-phospho-D-ribosyl)imidazole-4-carboxylate from 5-amino-1-(5-phospho-D-ribosyl)imidazole (N5-CAIR route)
Step 1 of 2: 5-(carboxyamino)imidazole ribonucleotide synthase (EC 6.3.4.18). Genes: purK (H0A68_16595, A0A853FCF5)
  5-amino-1-(5-phospho-beta-D-ribosyl)imidazole + hydrogencarbonate + ATP = 5-carboxyamino-1-(5-phospho-D-ribosyl)imidazole + ADP + phosphate + 2 H(+) [RHEA:19317]
Step 2 of 2: 5-(carboxyamino)imidazole ribonucleotide mutase (EC 5.4.99.18). Genes: purE (H0A68_16590, A0A853FEL1)
  5-carboxyamino-1-(5-phospho-D-ribosyl)imidazole + H(+) = 5-amino-1-(5-phospho-D-ribosyl)imidazole-4-carboxylate [RHEA:13193]

Sub-pathway: 5-amino-1-(5-phospho-D-ribosyl)imidazole-4-carboxamide from 5-amino-1-(5-phospho-D-ribosyl)imidazole-4-carboxylate
Step 1 of 2: phosphoribosylaminoimidazolesuccinocarboxamide synthase (EC 6.3.2.6). Genes: purC (H0A68_16585, A0A853FFP9)
  5-amino-1-(5-phospho-D-ribosyl)imidazole-4-carboxylate + L-aspartate + ATP = (2S)-2-[5-amino-1-(5-phospho-beta-D-ribosyl)imidazole-4-carboxamido]succinate + ADP + phosphate + 2 H(+) [RHEA:22628]
Step 2 of 2: adenylosuccinate lyase (EC 4.3.2.2). Genes: purB (H0A68_09415, A0A853FF04)
  (2S)-2-[5-amino-1-(5-phospho-beta-D-ribosyl)imidazole-4-carboxamido]succinate = 5-amino-1-(5-phospho-beta-D-ribosyl)imidazole-4-carboxamide + fumarate [RHEA:23920]
  N(6)-(1,2-dicarboxyethyl)-AMP = fumarate + AMP [RHEA:16853]

Sub-pathway: formate from 10-formyl-5,6,7,8-tetrahydrofolate
Step 1 of 1: formyltetrahydrofolate deformylase (EC 3.5.1.10). Genes: purU (H0A68_02255, A0A853FAV0)
  (6R)-10-formyltetrahydrofolate + H2O = (6S)-5,6,7,8-tetrahydrofolate + formate + H(+) [RHEA:19833]
